Organism: Arenimonas terrae. Proteins placed by automatic annotation (unreviewed entries).

Sub-pathway: deamido-NAD(+) from nicotinate D-ribonucleotide
Step 1 of 1: nicotinate-nucleotide adenylyltransferase (EC 2.7.7.18). Genes: nadD (E1B00_00100, A0A5C4RTA8)
  nicotinate beta-D-ribonucleotide + ATP + H(+) = deamido-NAD(+) + diphosphate [RHEA:22860]

Sub-pathway: NAD(+) from deamido-NAD(+) (L-Gln route)
Step 1 of 1: NAD(+) synthase (glutamine-hydrolyzing) (EC 6.3.5.1). Genes: nadE (E1B00_06920, A0A5C4RWU9)
  deamido-NAD(+) + L-glutamine + ATP + H2O = L-glutamate + AMP + diphosphate + NAD(+) + H(+) [RHEA:24384]

Sub-pathway: iminoaspartate from L-aspartate (oxidase route)
Step 1 of 1: L-aspartate oxidase (EC 1.4.3.16). Genes: nadB (E1B00_09800, A0A5C4RRP4)
  L-aspartate + O2 = iminosuccinate + H2O2 [RHEA:25876]

Sub-pathway: quinolinate from L-kynurenine
Step 1 of 3: kynurenine 3-monooxygenase (EC 1.14.13.9). Genes: kmo (E1B00_01485, A0A5C4RUZ6)
  L-kynurenine + NADPH + O2 + H(+) = 3-hydroxy-L-kynurenine + NADP(+) + H2O [RHEA:20545]
Step 2 of 3: kynureninase (EC 3.7.1.3). Genes: kynU (E1B00_01495, A0A5C4RU78)
  L-kynurenine + H2O = anthranilate + L-alanine + H(+) [RHEA:16813]
  3-hydroxy-L-kynurenine + H2O = 3-hydroxyanthranilate + L-alanine + H(+) [RHEA:25143]
Step 3 of 3: 3-hydroxyanthranilate 3,4-dioxygenase (EC 1.13.11.6). Genes: nbaC (E1B00_01525, A0A5C4RU51)
  3-hydroxyanthranilate + O2 = (2Z,4Z)-2-amino-3-carboxymuconate 6-semialdehyde [RHEA:17953]

Sub-pathway: quinolinate from iminoaspartate
Step 1 of 1: quinolinate synthase (EC 2.5.1.72). Genes: nadA (E1B00_09805, A0A5C4RR40)
  iminosuccinate + dihydroxyacetone phosphate = quinolinate + phosphate + 2 H2O + H(+) [RHEA:25888]

Not placed at a step:
Other members. Genes: nadC (E1B00_09660, A0A5C4RRK5)

Pathway: NAD(+) biosynthesis (cofactor biosynthesis) in Arenimonas terrae.
